Heme biosynthesis in Cereibacter sphaeroides KD131 KCTC 12085

Genome GCF_000021005.1 (Alphaproteobacteria); 10 of 14 orthologous groups present.

- GlnS, Glutamyl-tRNA synthetase (COG0008; EC 6.1.1.17): RSKD131_RS01460 (WP_012643615.1, 471 aa), RSKD131_RS04535 (WP_015920408.1, 277 aa), RSKD131_RS10480 (WP_015921226.1, 441 aa)
- HemL, Glutamate-1-semialdehyde aminotransferase (COG0001; EC 5.4.3.8): RSKD131_RS14435 (WP_041669932.1, 457 aa)
- HemB, Delta-aminolevulinic acid dehydratase (porphobilinogen synthase) (COG0113; EC 4.2.1.24): RSKD131_RS05350 (WP_002719957.1, 334 aa)
- HemC, Porphobilinogen deaminase (COG0181; EC 2.5.1.61): RSKD131_RS09865 (WP_049763967.1, 322 aa)
- HemD, Uroporphyrinogen-III synthase (COG1587; EC 4.2.1.75): RSKD131_RS14140 (WP_041669922.1, 247 aa)
- HemE, Uroporphyrinogen-III decarboxylase (COG0407; EC 4.1.1.37): RSKD131_RS09870 (WP_002720862.1, 343 aa)
- HemF, Coproporphyrinogen III oxidase, oxygen-dependent (COG0408; EC 1.3.3.3): RSKD131_RS09880 (WP_015921153.1, 291 aa)
- HemN, Coproporphyrinogen III oxidase, SAM-dependent (COG0635; EC 1.3.98.3): RSKD131_RS07955 (WP_015920877.1, 452 aa), RSKD131_RS09965 (WP_080517614.1, 450 aa), RSKD131_RS12735 (WP_015921547.1, 385 aa)
- HemJ, Protoporphyrinogen oxidase HemJ (COG1981; EC 1.3.99.-): RSKD131_RS12775 (WP_174893314.1, 165 aa), RSKD131_RS15950 (WP_011842681.1, 170 aa)
- HemH, Protoheme ferro-lyase (ferrochelatase) (COG0276; EC 4.99.1.1): RSKD131_RS12600 (WP_161601244.1, 377 aa)
Not found in this genome: HemA (COG0373), FldA (COG0716), HemY (COG1232), CysG2 (COG1648)
